Glycerol degradation via glycerol kinase pathway in Acinetobacter kyonggiensis

Class: Polyol metabolism. Proteins placed by automatic annotation (unreviewed entries).

Sub-pathway: sn-glycerol 3-phosphate from glycerol
Step 1 of 1: glycerol kinase (EC 2.7.1.30). Genes: glpK (SAMN05421643_10563, A0A1H3HXU3)
  glycerol + ATP = sn-glycerol 3-phosphate + ADP + H(+) [RHEA:21644]
